Organism: Scophthalmus maximus. Proteins placed by automatic annotation (unreviewed entries).

Member: leukotriene-A4 hydrolase (EC 3.3.2.6). Genes: SMAX5B_012283 (A0A2U9B3B3)
  leukotriene A4 + H2O = leukotriene B4 [RHEA:22324]

Pathway: leukotriene B4 biosynthesis (lipid metabolism) in Scophthalmus maximus.
